# Predicted complex EML3-GLCCI1-HMMR-SACK1D and others
Organism: Homo sapiens
Complex Portal accession: CPX-24822

Components:
1. HMMR (Hyaluronan mediated motility receptor, UniProt O75330)
2. EML3 (Echinoderm microtubule-associated protein-like 3, UniProt Q32P44)
3. GLCCI1 (Glucocorticoid-induced transcript 1 protein, UniProt Q86VQ1)
4. SECISBP2L (Selenocysteine insertion sequence-binding protein 2-like, UniProt Q93073)
5. SACK1D (Scaffolding CK1 anchoring protein D, UniProt Q9H4H8)

hu.MAP: huMAP3_07813.1
Evidence: machine learning method evidence used in automatic assertion (ECO:0008004)